Polypeptide chain elongation in Psychrosphaera saromensis

Class: Protein biosynthesis. Proteins placed by automatic annotation (unreviewed entries).

Other members. Genes: efp (BTO11_05100, A0A2S7UT27)
